Organism: Phytohabitans rumicis. Proteins placed by automatic annotation (unreviewed entries).

Member: assimilatory sulfite reductase (ferredoxin) (EC 1.8.7.1). Genes: Prum_034070 (A0A6V8LAR3), nasD (Prum_079470, A0A6V8LNN3)
  hydrogen sulfide + 6 oxidized [2Fe-2S]-[ferredoxin] + 3 H2O = sulfite + 6 reduced [2Fe-2S]-[ferredoxin] + 7 H(+) [RHEA:23132]

Pathway: nitrate reduction (assimilation) (nitrogen metabolism) in Phytohabitans rumicis.
